Riboflavin biosynthesis in Paenibacillus vortex V453

Class: Cofactor biosynthesis. Proteins placed by automatic annotation (unreviewed entries).

Sub-pathway: 2-hydroxy-3-oxobutyl phosphate from D-ribulose 5-phosphate
Step 1 of 1: 3,4-dihydroxy-2-butanone-4-phosphate synthase (EC 4.1.99.12); GTP cyclohydrolase II (EC 3.5.4.25). Genes: ribBA (PVOR_13279, A0A2R9SVG0)
  D-ribulose 5-phosphate = (2S)-2-hydroxy-3-oxobutyl phosphate + formate + H(+) [RHEA:18457]
  GTP + 4 H2O = 2,5-diamino-6-hydroxy-4-(5-phosphoribosylamino)-pyrimidine + formate + 2 phosphate + 3 H(+) [RHEA:23704]

Sub-pathway: 5-amino-6-(D-ribitylamino)uracil from GTP
Step 2 of 4: diaminohydroxyphosphoribosylaminopyrimidine deaminase (EC 3.5.4.26); 5-amino-6-(5-phosphoribosylamino)uracil reductase (EC 1.1.1.193). Genes: PVOR_13269 (A0A2R9SVC2)
  2,5-diamino-6-hydroxy-4-(5-phosphoribosylamino)-pyrimidine + H2O + H(+) = 5-amino-6-(5-phospho-D-ribosylamino)uracil + NH4(+) [RHEA:21868]
  5-amino-6-(5-phospho-D-ribitylamino)uracil + NADP(+) = 5-amino-6-(5-phospho-D-ribosylamino)uracil + NADPH + H(+) [RHEA:17845]

Sub-pathway: riboflavin from 2-hydroxy-3-oxobutyl phosphate and 5-amino-6-(D-ribitylamino)uracil
Step 1 of 2: 6,7-dimethyl-8-ribityllumazine synthase (EC 2.5.1.78). Genes: ribH (PVOR_13284, A0A2R9SVH2)
  (2S)-2-hydroxy-3-oxobutyl phosphate + 5-amino-6-(D-ribitylamino)uracil = 6,7-dimethyl-8-(1-D-ribityl)lumazine + phosphate + 2 H2O + H(+) [RHEA:26152]
